5-phospho-alpha-D-ribose 1-diphosphate biosynthesis in Planktothrix serta PCC 8927

Class: Metabolic intermediate biosynthesis. Proteins placed by automatic annotation (unreviewed entries).

Sub-pathway: 5-phospho-alpha-D-ribose 1-diphosphate from D-ribose 5-phosphate (route I)
Step 1 of 1: ribose-phosphate diphosphokinase (EC 2.7.6.1). Genes: prs (PL8927_780163, A0A7Z9BVW3)
  D-ribose 5-phosphate + ATP = 5-phospho-alpha-D-ribose 1-diphosphate + AMP + H(+) [RHEA:15609]
